# Glycine, serine and threonine metabolism - Candidatus Cytomitobacter indipagum
KEGG pathway cip00260
Organism: Candidatus Cytomitobacter indipagum (Prokaryotes > Bacteria > Alphaproteobacteria > Cytomitobacter)
Genes are placed on KEGG's reference pathway by orthology. The organism may not use every step.
Only part of this genome's gene assignments is listed here.
Class: Metabolism > Amino acid metabolism

Serine is derived from 3-phospho-D-glycerate, an intermediate of glycolysis, and glycine is derived from serine. Threonine is an essential amino acid, which animals cannot synthesize. In bacteria and plants, threonine is derived from aspartate.

Reactions:
L-Serine => Phosphatidylserine. CDP-diacylglycerol + L-Serine <=> CMP + Phosphatidylserine (R01800, EC 2.7.8.8). Catalysed by CDP-diacylglycerol---serine O-phosphatidyltransferase: pssA (FZC35_01580).
